Protein homeostasis > protein quality control > ER Quality Control (ERQC) machinery > calnexin/calreticulin chaperone system > CNX-CRT cycle > lectin chaperone (CNX)
Micromonas commoda, MapMan bin assignment (PLAZA 5.0)

Identifier: 19.1.1.1.1.1
Parent bin: Protein homeostasis > protein quality control > ER Quality Control (ERQC) machinery > calnexin/calreticulin chaperone system > CNX-CRT cycle

Genes assigned to this bin (1):
- MCO11G448
